# Ovarian steroidogenesis - Equus caballus (horse)
KEGG pathway ecb04913
Organism: Equus caballus (horse) (Eukaryotes > Animals > Mammals > Perissodactyla)
The steps and any description are KEGG's general ones. This genome's genes are matched to them by orthology.
Class: Organismal Systems > Endocrine system

The ovarian steroids, 17-beta estradiol (E2) and progesterone (P4), are critical for normal uterine function, establishment and maintenance of pregnancy, and mammary gland development. Furthermore, the local effects that are essential for normal ovarian physiology are dependent on the endocrine, paracrine, and autocrine actions of E2, P4, and androgens. In most mammals (including humans and mice), ovarian steroidogenesis occurs according to the two-cell/two-gonadotropin theory. This theory describes how granulosa and theca cells work together to make the ovarian steroids. Theca cells respond to LH signaling by increasing the expression of enzymes necessary for the conversion of cholesterol to androgens, such as androstenedione (A) and testosterone (T). Granulosa cells respond to FSH signaling by increasing the expression of enzymes necessary for the conversion of theca-derived androgens into estrogens (E2 and estrone).

## Interactions and regulation (reference wiring, genes placed by orthology)
* CGA/LHB activates LHCGR.
* LHCGR activates GNAS/100050675 [GNAS].
* GNAS/100050675 [GNAS] activates ADCY1 group (ADCY1, ADCY2, ADCY3, ADCY4, ADCY5, ADCY6, ADCY7, ADCY8, ADCY9) and PLA2G4A group (PLA2G4A, PLA2G4F, PLA2G4D, PLA2G4E, PLA2G4B).
* ADCY1 group activates 3',5'-Cyclic AMP.
* 3',5'-Cyclic AMP activates PRKACB/PRKACA, PLA2G4A group and ACOT4 group (ACOT4, 100055927 [ACOT1_2_4], 100147142 [ACOT1_2_4], 106782520 [ACOT1_2_4]).
* PRKACB/PRKACA indirectly induces expression of STAR, CYP17A1 and HSD3B2.
* INS activates INSR.
* IGF1 activates IGF1R.
* CGA/FSHB/100072550 [FSHB] activates FSHR.
* FSHR activates GNAS/100050675 [GNAS].
* PRKACB/PRKACA indirectly induces expression of CYP19A1, HSD17B2 group (HSD17B2, 100057212 [AKR1C3], 100070491 [AKR1C3], 100070501 [AKR1C3], 100070509 [AKR1C3], 100070616 [AKR1C3], 111771771 [AKR1C3], 111771772 [AKR1C3]) and HSD17B1/HSD17B7.

## Genes
* HSD17B1 (100036556): estradiol 17-beta-dehydrogenase 1 [K00044; EC 1.1.1.62]
* HSD3B2 (100034078): 3 beta-hydroxysteroid dehydrogenase/Delta 5-->4-isomerase [K00070; EC 1.1.1.145, 5.3.3.1]
* ALOX5 (100062042): arachidonate 5-lipoxygenase isoform X1 [K00461; EC 1.13.11.34]
* CYP11A1 (100034229): cholesterol side-chain cleavage enzyme, mitochondrial precursor [K00498; EC 1.14.15.6]
* CYP17A1 (100034232): steroid 17-alpha-hydroxylase/17,20 lyase precursor [K00512; EC 1.14.14.19, 1.14.14.32]
* ACOT4 (100050302): LOW QUALITY PROTEIN: acyl-coenzyme A thioesterase 4 [K01068; EC 3.1.2.2]
* 100055927: acyl-coenzyme A thioesterase 1 isoform X1 [K01068; EC 3.1.2.2]
* 100147142: LOW QUALITY PROTEIN: acyl-coenzyme A thioesterase 1 [K01068; EC 3.1.2.2]
* 106782520: LOW QUALITY PROTEIN: acyl-coenzyme A thioesterase 4 [K01068; EC 3.1.2.2]
* 100057212: prostaglandin F synthase 1 [K04119; EC 1.1.1.51, 1.1.1.188, 1.1.1.213, 1.1.1.357]
* 100070491: LOW QUALITY PROTEIN: prostaglandin F synthase 1 [K04119; EC 1.1.1.51, 1.1.1.188, 1.1.1.213, 1.1.1.357]
* 100070501: prostaglandin F synthase 1 isoform X1 [K04119; EC 1.1.1.51, 1.1.1.188, 1.1.1.213, 1.1.1.357]
* 100070509: prostaglandin F synthase 1 isoform X1 [K04119; EC 1.1.1.51, 1.1.1.188, 1.1.1.213, 1.1.1.357]
* 100070616: aldo-keto reductase family 1 member C23-like protein [K04119; EC 1.1.1.51, 1.1.1.188, 1.1.1.213, 1.1.1.357]
* 111771771: prostaglandin F synthase 1-like [K04119; EC 1.1.1.51, 1.1.1.188, 1.1.1.213, 1.1.1.357]
* 111771772: prostaglandin F synthase 1-like [K04119; EC 1.1.1.51, 1.1.1.188, 1.1.1.213, 1.1.1.357]
* FSHR (100052957): follicle-stimulating hormone receptor precursor [K04247]
* LHCGR (100034043): lutropin-choriogonadotropic hormone receptor isoform X1 [K04248]
* PRKACB (100052828): cAMP-dependent protein kinase catalytic subunit beta isoform X1 [K04345; EC 2.7.11.11]
* PRKACA (100064302): cAMP-dependent protein kinase catalytic subunit alpha isoform X3 [K04345; EC 2.7.11.11]
* INS (111776000): insulin [K04526]
* INSR (100066248): insulin receptor isoform X1 [K04527; EC 2.7.10.1]
* 100050675: neuroendocrine secretory protein 55 [K04632]
* GNAS (100056464): guanine nucleotide-binding protein G(s) subunit alpha isoform X1 [K04632]
* IGF1R (100055698): insulin-like growth factor 1 receptor [K05087; EC 2.7.10.1]
* FSHB (100033829): follitropin subunit beta precursor [K05250]
* 100072550: LOW QUALITY PROTEIN: follitropin subunit beta-like [K05250]
* IGF1 (100034198): insulin-like growth factor I precursor [K05459]
* BMP15 (100052461): bone morphogenetic protein 15 [K05498]
* CYP1A1 (100062285): cytochrome P450 1A1 [K07408; EC 1.14.14.1]
* CYP1B1 (100070088): cytochrome P450 1B1 [K07410; EC 1.14.14.1]
* CYP2J2 (100067247): cytochrome P450 2J2 isoform X1 [K07418; EC 1.14.14.1, 1.14.14.73, 1.14.14.74, 1.14.14.75]
* CYP19A1 (100009712): aromatase [K07434; EC 1.14.14.14]
* ADCY1 (100065563): adenylate cyclase type 1 [K08041; EC 4.6.1.1]
* ADCY2 (100071337): adenylate cyclase type 2 isoform X1 [K08042; EC 4.6.1.1]
* ADCY3 (100055961): adenylate cyclase type 3 [K08043; EC 4.6.1.1]
* ADCY4 (100054305): adenylate cyclase type 4 isoform X1 [K08044; EC 4.6.1.1]
* ADCY5 (100070498): adenylate cyclase type 5 [K08045; EC 4.6.1.1]
* ADCY6 (100051295): adenylate cyclase type 6 isoform X2 [K08046; EC 4.6.1.1]
* ADCY7 (100058891): adenylate cyclase type 7 isoform X1 [K08047; EC 4.6.1.1]
* ADCY8 (100057796): adenylate cyclase type 8 isoform X1 [K08048; EC 4.6.1.1]
* ADCY9 (100066046): adenylate cyclase type 9 [K08049; EC 4.6.1.1]
* LHB (100054774): lutropin/choriogonadotropin subunit beta precursor [K08521]
* CGA (100034174): glycoprotein hormones alpha chain precursor [K08522]
* PTGS2 (791253): prostaglandin G/H synthase 2 precursor [K11987; EC 1.14.99.1]
* LDLR (100057389): low-density lipoprotein receptor [K12473]
* HSD17B2 (100146214): estradiol 17-beta-dehydrogenase 2 isoform X2 [K13368; EC 1.1.1.62, 1.1.1.239]
* HSD17B7 (100059061): 3-keto-steroid reductase isoform X3 [K13373; EC 1.1.1.62, 1.1.1.270]
* SCARB1 (100061529): scavenger receptor class B member 1 isoform X1 [K13885]
* PLA2G4A (100033889): cytosolic phospholipase A2 [K16342; EC 3.1.1.4]
* PLA2G4F (100071016): cytosolic phospholipase A2 zeta isoform X1 [K16342; EC 3.1.1.4]
* PLA2G4D (100071025): cytosolic phospholipase A2 delta [K16342; EC 3.1.1.4]
* PLA2G4E (100071038): cytosolic phospholipase A2 epsilon [K16342; EC 3.1.1.4]
* PLA2G4B (100071062): cytosolic phospholipase A2 beta [K16342; EC 3.1.1.4]
* BMP6 (100033934): bone morphogenetic protein 6 [K16620]
* STAR (100009707): steroidogenic acute regulatory protein, mitochondrial precursor [K16931]
